Purine nucleotide biosynthesis in Vibrio scophthalmi

Class: Purine metabolism. Proteins placed by automatic annotation (unreviewed entries).

Other members. Genes: purR (VSVS05_00793, A0A1C7F722)
